Spermidine biosynthesis in Leptospira ognonensis

Class: Amine and polyamine biosynthesis. Proteins placed by automatic annotation (unreviewed entries).

Sub-pathway: spermidine from putrescine
Step 1 of 1: spermidine synthase (EC 2.5.1.16). Genes: speE (EHQ58_03840, A0A4R9K678)
  S-adenosyl 3-(methylsulfanyl)propylamine + putrescine = S-methyl-5'-thioadenosine + spermidine + H(+) [RHEA:12721]
